Pathway: Pinene, camphor and geraniol degradation - Pedobacter aquae
KEGG pathway pej00907
Organism: Pedobacter aquae (Prokaryotes > Bacteria > Bacteroidota > Pedobacter)
Projected from a reference pathway through KEGG orthologs, so not all of it need apply to this organism.
Class: Metabolism > Metabolism of terpenoids and polyketides

Reactions
7-Methyl-3-oxo-6-octenoyl-CoA => 5-Methylhex-4-enoyl-CoA. 7-Methyl-3-oxo-6-octenoyl-CoA + CoA <=> 5-Methylhex-4-enoyl-CoA + Acetyl-CoA (R08091, EC 2.3.1.16). Catalysed by acetyl-CoA acyltransferase: FYC62_15670.
5-Methyl-3-oxo-4-hexenoyl-CoA => 3-Methylcrotonyl-CoA. 5-Methyl-3-oxo-4-hexenoyl-CoA + CoA <=> 3-Methylcrotonyl-CoA + Acetyl-CoA (R08095, EC 2.3.1.16). Catalysed by acetyl-CoA acyltransferase: FYC62_15670.
